K4CA55
Organism: Solanum lycopersicum

Receptors in cell-cell communication lists:
1. K4BNG2: listed by PlantPhoneDB; from orthologs
2. K4BY25: listed by PlantPhoneDB; from orthologs